Protein homeostasis > ubiquitin-proteasome system > ubiquitin-fold protein conjugation > ubiquitin conjugation (ubiquitylation) > polyubiquitination > Ubc13-Uev1 conjugating E2 complex
Magnolia biondii, MapMan bin assignment (PLAZA 5.0)

Identifier: 19.2.2.1.5.1
Parent bin: Protein homeostasis > ubiquitin-proteasome system > ubiquitin-fold protein conjugation > ubiquitin conjugation (ubiquitylation) > polyubiquitination
Child terms with annotated genes: Protein homeostasis > ubiquitin-proteasome system > ubiquitin-fold protein conjugation > ubiquitin conjugation (ubiquitylation) > polyubiquitination > Ubc13-Uev1 conjugating E2 complex > component Ubc13 (2); Protein homeostasis > ubiquitin-proteasome system > ubiquitin-fold protein conjugation > ubiquitin conjugation (ubiquitylation) > polyubiquitination > Ubc13-Uev1 conjugating E2 complex > component Uev1 (5)

Protein homeostasis > ubiquitin-proteasome system > ubiquitin-fold protein conjugation > ubiquitin conjugation (ubiquitylation) > polyubiquitination > Ubc13-Uev1 conjugating E2 complex > component Ubc13 (2):
MBI05_g06544_MAGBIO, MBI14_g11687_MAGBIO

Protein homeostasis > ubiquitin-proteasome system > ubiquitin-fold protein conjugation > ubiquitin conjugation (ubiquitylation) > polyubiquitination > Ubc13-Uev1 conjugating E2 complex > component Uev1 (5):
- MBI13_g40653_MAGBIO
- MBI01_g45196_MAGBIO
- MBI12_g40531_MAGBIO
- MBI17_g10318_MAGBIO
- MBI12_g47886_MAGBIO
